Organism: Aspergillus fumigatus A1163. Proteins placed by automatic annotation (unreviewed entries).

Sub-pathway: D-glucuronate from myo-inositol
Step 1 of 1: inositol oxygenase (EC 1.13.99.1). Genes: AFUB_026030 (B0XS59)
  myo-inositol + O2 = D-glucuronate + H2O + H(+) [RHEA:23696]

Pathway: myo-inositol degradation into D-glucuronate (polyol metabolism) in Aspergillus fumigatus A1163.
